L-histidine degradation into L-glutamate in Sphaeroforma arctica JP610

Class: Amino-acid degradation. Proteins placed by automatic annotation (unreviewed entries).

Sub-pathway: N-formimidoyl-L-glutamate from L-histidine
Step 1 of 3: histidine ammonia-lyase (EC 4.3.1.3); urocanate hydratase (EC 4.2.1.49). Genes: SARC_01050 (A0A0L0GEV6)
  L-histidine = trans-urocanate + NH4(+) [RHEA:21232]
  4-imidazolone-5-propanoate = trans-urocanate + H2O [RHEA:13101]
Step 3 of 3: imidazolonepropionase (EC 3.5.2.7). Genes: SARC_01914 (A0A0L0GA61)
  4-imidazolone-5-propanoate + H2O = N-formimidoyl-L-glutamate [RHEA:23660]
